Fatty acid synthesis in Bacillus caseinilyticus SP
Subsystem of EMBL GEMs Bacillus caseinilyticus SP, a genome-scale metabolic model of Bacillus caseinilyticus SP. It holds 3 reactions and 6 genes.
The model file names no subsystems; reactions are grouped by the subsystem or pathway that their identifiers have in BiGG, VMH, KEGG or MetaCyc, so a group may be only a fragment of its pathway.

1. B-ketoacyl synthetase (octadecanoate), EC 2.3.1.41
   Acetyl-CoA + 23 H+ + 8 Malonyl-CoA + 16 NADPH -> 8 CO2 + 9 CoA + 7 H2O + 16 NADP+ + Octadecanoate (n-C18:0)  (cytosol)
   Genes: WP_090886050.1 and WP_090887265.1 and WP_090887268.1 and WP_090889006.1 and WP_090891927.1 and WP_090892145.1

2. B-ketoacyl synthetase (n-C18:1)
   Acetyl-CoA + 22 H+ + 8 Malonyl-CoA + 15 NADPH -> 8 CO2 + 9 CoA + 7 H2O + 15 NADP+ + Octadecenoate (n-C18:1)  (cytosol)
   Genes: WP_090886050.1 and WP_090887265.1 and WP_090887268.1 and WP_090889006.1 and WP_090891927.1 and WP_090892145.1

3. B-ketoacyl synthetase (n-C16:1)
   Acetyl-CoA + 19 H+ + 7 Malonyl-CoA + 13 NADPH -> 7 CO2 + 8 CoA + 6 H2O + Hexadecenoate (n-C16:1) + 13 NADP+  (cytosol)
   Genes: WP_090886050.1 and WP_090887265.1 and WP_090887268.1 and WP_090889006.1 and WP_090891927.1 and WP_090892145.1